Fatty acid beta-oxidation in Pararhodobacter oceanensis

Class: Lipid metabolism. Proteins placed by automatic annotation (unreviewed entries).

Member: 3-hydroxyacyl-CoA dehydrogenase (EC 1.1.1.35). Genes: DDE20_08505 (A0A2T8HUI2), DDE20_03535 (A0A2T8HYU3)
  a (3S)-3-hydroxyacyl-CoA + NAD(+) = a 3-oxoacyl-CoA + NADH + H(+) [RHEA:22432]
Other members. Genes: DDE20_05890 (A0A2T8HW41)
